1,4-dihydroxy-2-naphthoate biosynthesis in Myroides pelagicus

Class: Quinol/quinone metabolism. Proteins placed by automatic annotation (unreviewed entries).

Sub-pathway: 1,4-dihydroxy-2-naphthoate from chorismate
Step 2 of 7: 2-succinyl-5-enolpyruvyl-6-hydroxy-3-cyclohexene-1-carboxylic-acid synthase (EC 2.2.1.9). Genes: menD (GJV77_07380, A0A7K1GLR8)
  isochorismate + 2-oxoglutarate + H(+) = 5-enolpyruvoyl-6-hydroxy-2-succinyl-cyclohex-3-ene-1-carboxylate + CO2 [RHEA:25593]
Step 6 of 7: 1,4-dihydroxy-2-naphthoyl-CoA synthase (EC 4.1.3.36). Genes: menB (GJV77_00975, A0A7K1GHQ0)
  2-succinylbenzoyl-CoA + H(+) = 1,4-dihydroxy-2-naphthoyl-CoA + H2O [RHEA:26562]
